Organism: Lolium perenne
Source: MapMan bin assignment (PLAZA 5.0)

Genes assigned to this bin (3):
- V3.Lp_chr3_0G5886
- V3.Lp_chr3_0G5890
- V3.Lp_chr4_0G23836

MapMan bin: Protein homeostasis > ubiquitin-proteasome system > N-degron pathways > Pro/N-degron pathway > GID ubiquitination complex > component GID8
Identifier: 19.2.1.3.1.8
Parent bin: Protein homeostasis > ubiquitin-proteasome system > N-degron pathways > Pro/N-degron pathway > GID ubiquitination complex
